Coenzyme metabolism > iron-sulfur cluster assembly machinery > plastidial SUF system > transfer phase > scaffold protein (HCF101)
Selaginella moellendorffii, MapMan bin assignment (PLAZA 5.0)

Identifier: 7.11.1.2.3
Parent bin: Coenzyme metabolism > iron-sulfur cluster assembly machinery > plastidial SUF system > transfer phase

Genes assigned to this bin (1):
- SMO118G0383
